L-proline biosynthesis in Albidovulum aquaemixtae

Class: Amino-acid biosynthesis. Proteins placed by automatic annotation (unreviewed entries).

Sub-pathway: L-glutamate 5-semialdehyde from L-glutamate
Step 1 of 2: glutamate 5-kinase (EC 2.7.2.11). Genes: proB (DEA8626_01925, A0A2R8B712)
  L-glutamate + ATP = L-glutamyl 5-phosphate + ADP [RHEA:14877]
Step 2 of 2: glutamate-5-semialdehyde dehydrogenase (EC 1.2.1.41). Genes: proA (DEA8626_01924, A0A2R8B727)
  L-glutamate 5-semialdehyde + phosphate + NADP(+) = L-glutamyl 5-phosphate + NADPH + H(+) [RHEA:19541]

Sub-pathway: L-proline from L-glutamate 5-semialdehyde
Step 1 of 1: pyrroline-5-carboxylate reductase (EC 1.5.1.2). Genes: proC_1 (DEA8626_00252, A0A2R8B298), proC_2 (DEA8626_03986, A0A2R8BNK2)
  L-proline + NADP(+) = (S)-1-pyrroline-5-carboxylate + NADPH + 2 H(+) [RHEA:14109]
  L-proline + NAD(+) = (S)-1-pyrroline-5-carboxylate + NADH + 2 H(+) [RHEA:14105]
